Organism: Streptomyces corynorhini. Proteins placed by automatic annotation (unreviewed entries).

Member: assimilatory sulfite reductase (ferredoxin) (EC 1.8.7.1). Genes: DVH02_25455 (A0A370B6D2)
  hydrogen sulfide + 6 oxidized [2Fe-2S]-[ferredoxin] + 3 H2O = sulfite + 6 reduced [2Fe-2S]-[ferredoxin] + 7 H(+) [RHEA:23132]

Pathway: nitrate reduction (assimilation) (nitrogen metabolism) in Streptomyces corynorhini.
